Exchange and demand reactions in Budvicia aquatica DSM 5075 ATCC 35567
Subsystem of EMBL GEMs Budvicia aquatica DSM 5075 ATCC 35567, a genome-scale metabolic model of Budvicia aquatica DSM 5075 ATCC 35567. It holds 286 reactions.

Boundary reactions, extracellular space, both ways: (R)-Propane-1,2-diol; (S)-Propane-1,2-diol; D-Glucose; H2O; 1,4-alpha-D-glucan; 2',3'-Cyclic AMP; 2',3'-Cyclic CMP; 2',3'-Cyclic GMP; 2',3'-Cyclic UMP; 2,3-diaminopropionate; Meso-2,6-Diaminoheptanedioate; H+; 2-Phosphoglycolate; D-Glycerate 2-phosphate; 3,4-Dihydroxyphenylacetaldehyde; L-Leucine; 3'-AMP; 3'-cmp; 3'-GMP; 3 Hydroxyphenylacetic acid; 3-Hydroxypropanoate; 3-Oxoadipate; L-alanine-D-glutamate-meso-2,6-diaminoheptanedioate; 3-Phospho-D-glycerate; 3'-UMP; 4-Hydroxybenzoate; 4-Hydroxyphenylacetaldehyde; L-Alanine; 4-Hydroxy-L-threonine; Chloride; L-alanine-D-glutamate-meso-2,6-diaminoheptanedioate-D-alanine; 5-Dehydro-D-gluconate; 5-Methylthio-D-ribose; L-Arabinose; 4-Aminobutanoate; Acetoacetate; Acetaldehyde; N-Acetyl-D-galactosamine 1-phosphate; N-Acetyl-D-galactosamine; N-Acetyl-D-glucosamine 1-phosphate; N-Acetyl-D-glucosamine; Acetate; Choline; N-Acetylneuraminate; Cis-Aconitate; Phosphate; O-Acetyl-L-serine; Adenosine; Inosine; Ammonium; Adenine; Agmatine; 2-Oxoglutarate; L-Malate; D-Alanyl-D-alanine; L-Asparagine; L-Cysteine; D-Alanine; L-Glutamine; Glycine; L-Serine; L-Threonine; L-Arginine; Allantoin; AMP; Cys-Gly; N-Acetyl-D-glucosamine(anhydrous)N-Acetylmuramic acid; D Arabinose; Fe3+; L-Lysine; Ornithine; L-Ascorbate; L-Aspartate; L-Phenylalanine; Arsenite; Arsenate; Potassium; L-Proline; Cellobiose; Methanol; Butanesulfonate; Butyrate (n-C4:0); Benzoate; Calcium; Choline sulfate; N,N'-diacetylchitobiose; Citrate; Magnesium; Mn2+; Co2+; Zinc; Succinate; Formate; Cold adapted KDO(2)-lipid (A); CMP; CO2; Core oligosaccharide lipid A; Core oligosaccharide lipid A diphosphate; L-Carnitine; Cytosine; Crotonobetaine; Cu2+; Cu+; Hydrogen cyanide; Cyanate; O2; L-Glutamate; Cytidine; Deoxyinosine; Decanoate (n-C10:0); Dodecanoate (n-C12:0); 2-Dehydro-3-deoxy-D-gluconate; DGMP; Deoxyguanosine; Dihydroxyacetone; DIMP; D-Lactate; Dimethyl sulfide; Dimethyl sulfoxide; Dopamine; Deoxyribose; D-Serine; 1-deoxy-D-xylulose; (enterobacterial common antigen)x4 core oligosaccharide lipid A; Phosphoethanolamine KDO(2)-lipid (A); D-Galacturonate; Hexadecanoate (n-C16:0); Hexadecenoate (n-C16:1); Octadecanoate (n-C18:0); Octadecenoate (n-C18:1); Tetradecanoate (n-C14:0); Ethanolamine; Ethanesulfonate; Ethanol; H2; Formaldehyde; Fe2+; Enterochelin; Fe-enterobactin; Formamide; D-Fructose; D-Fructuronate; Fumarate; D-Glucose 1-phosphate; Sn-Glycero-3-phosphocholine; Sn-Glycero-3-phosphoethanolamine; Glycerophosphoglycerol; Sn-Glycero-3-phospho-1-inositol; Glycerophosphoserine; Alpha-D-Galactose 1-phosphate.
Boundary reactions, extracellular space, both ways: D-Galactose; Beta D-Galactose; L-Galactonate; D-Galactonate; D Galactarate; D-Galactarate; Galactitol; D-Glucosamine 6-phosphate; D-Glucosamine; GDP; Reduced glutathione; D-Gluconate; D Gluconate; D-Glucarate; D-Glucuronate 1-phosphate; D-Glucuronate; Glycerol 3-phosphate; D-Glyceraldehyde; Glycine betaine; Glycerol 2-phosphate; (R)-Glycerate; Glycolate; Glycerol; GMP; Guanosine; Hydrogen peroxide; GTP; Guanine; Hydrogen sulfide; 3-hydroxycinnamic acid; L-Histidine; L-Homoserine; 4-Hydroxyphenylacetate; 3-(3-hydroxy-phenyl)propionate; Hypoxanthine; Hexanoate (n-C6:0); Taurine; Isocitrate; L-Idonate; L-Isoleucine; IMP; Indole; Myo-Inositol; Isethionic acid; KDO(2)-lipid IV(A); Lactose; L-alanine-L-glutamate; KDO(2)-lipid (A); Hepta-acylated core oligosaccharide lipid A (E. coli); Hepta-acylated KDO(2)-lipid (A); Lipoate; L-Lactate; L-Lyxose; D-Malate; Melibiose; L-Methionine; L-Methionine Sulfoxide; L-methionine-R-sulfoxide; Myo-Inositol hexakisphosphate; D-Mannitol; Molybdate; Methanesulfonate; Nitrous oxide; Nitrogen; Nicotinate; NMN; Nitrite; UMP; N Ribosylnicotinamide C11H15N2O5; Nitrate; Nitric oxide; Uridine; Oxaloacetate; Octanoate (n-C8:0); Orotate; Phenylacetaldehyde; Phenylacetic acid; Phosphoenolpyruvate; (R)-Pantothenate; Propanal; Propionate (n-C3:0); Phosphonate; L-Prolinylglycine; Putrescine; Pyridoxamine; Pyridoxine; Pyruvate; Quinate; Sulfate; Urate; L-Tryptophan; L-Tyrosine; L-Valine; Alpha-D-Ribose 5-phosphate; Raffinose; Ribitol; Spermidine; Thiocyanate; Urea; D-Ribose; L-Rhamnose; Salmochelin-S4-Fe-III; Salmochelin-S4; D-Sorbitol; Shikimate; Sulfite; Sulfur; Sucrose; Sulfoacetate; D-tartrate; L-tartrate; Tetrathionate; Thiamin; Thymidine; Trimethylamine; Trimethylamine N-oxide; Trehalose; Thiosulfate; Tetradecenoate (n-C14:1); Tyramine; UDP-N-acetyl-D-glucosamine; UDP-D-glucuronate; Uracil; Xanthine; Xanthosine; D-Xylose; L-Xylulose.
Boundary reactions, cytosol, leaves the system: 2-Octaprenyl-6-hydroxyphenol; P-Cresol; 4-Hydroxy-benzyl alcohol; 5'-deoxyribose; Bis-molybdopterin guanine dinucleotide; Heme O; 4-hydroxy-5-methyl-3(2H)-furanone; Lipoate (protein bound); Siroheme.